Lysosome - Leeuwenhoekiella palythoae
KEGG pathway lpal04142
Organism: Leeuwenhoekiella palythoae (Prokaryotes > Bacteria > Bacteroidota > Leeuwenhoekiella)
Derived from the reference map by orthology, which does not show that the pathway is active here.
Only part of this genome's gene assignments is listed here.
Class: Cellular Processes > Transport and catabolism

## Genes
- LDL79_10065: alpha-L-fucosidase [K01206; EC 3.2.1.51]
- LDL79_10070: alpha-L-fucosidase [K01206; EC 3.2.1.51]
- LDL79_05440: N(4)-(beta-N-acetylglucosaminyl)-L-asparaginase [K01444; EC 3.5.1.26]
- LDL79_10040: glycoside hydrolase family 20 protein [K12373; EC 3.2.1.52]
- LDL79_10255: beta-N-acetylhexosaminidase [K12373; EC 3.2.1.52]
- LDL79_16920: formylglycine-generating enzyme family protein [K13444; EC 1.8.3.7]
